Virion - Ebolavirus, Lyssavirus and Morbillivirus - Procambarus clarkii (red swamp crayfish)
KEGG pathway pcla03265
Organism: Procambarus clarkii (red swamp crayfish) (Eukaryotes > Animals > other Arthropods > Crustaceans)
Projected from a reference pathway through KEGG orthologs, so not all of it need apply to this organism.
Class: Genetic Information Processing > Information processing in viruses

Genes
123771456: fasciclin-2 isoform X1 [K06491]
